A KEGG organism pathway
Organism: Tachyglossus aculeatus (Australian echidna) (Eukaryotes > Animals > Mammals > Monotremata)
Genes are placed on KEGG's reference pathway by orthology. The organism may not use every step.
Only part of this genome's gene assignments is listed here.

Interactions and regulation (reference wiring, genes placed by orthology)
- GNAQ group (GNAQ, GNA11, GNB1, GNB2, GNB5, GNG3, GNG4, GNG5, GNG7, GNG8, GNG10, GNG12, GNG14, GNG13, GNGT1, GNGT2, 119946744 [GNA11], 119919731 [GNG11]) activates PLCB2 group (PLCB2, PLCB1, PLCB4, PLCB3).
- NPPB/NPPA activates NPR1 and NPR3.
- NPR1 activates 3',5'-Cyclic GMP.
- 3',5'-Cyclic GMP activates PRKG1/PRKG2.
- NPR3 activates GNAI1 group (GNAI1, GNAI3, GNAI2, GNAO1, GNB1, GNB2, GNB5, GNG3, GNG4, GNG5, GNG7, GNG8, GNG10, GNG12, GNG14, GNG13, GNGT1, GNGT2, 119919731 [GNG11]).
- GNAI1 group inhibits ADCY1 group (ADCY1, ADCY2, ADCY3, ADCY4, ADCY5, ADCY6, ADCY7, ADCY8, ADCY9).
- ADCY1 group activates 3',5'-Cyclic AMP.
- 3',5'-Cyclic AMP activates PRKACB/PRKACA.
- Urodilatin activates NPR3 and NPR1.
- GHRH activates GHRHR.
- GHRHR activates GNB1 group (GNB1, GNB2, GNB5, GNG3, GNG4, GNG5, GNG7, GNG8, GNG10, GNG12, GNG14, GNG13, GNGT1, GNGT2, 119919731 [GNG11]).
- GNB1 group activates ADCY1 group.
- SST activates SSTR1 group (SSTR1, SSTR2, SSTR3, SSTR4, SSTR5).
- SSTR1 group activates GNAI1 group.
- UCN/UCN3 activates CRHR1/CRHR2.
- CRHR1/CRHR2 activates GNAQ group, GNAI1 group and GNB1 group.
- GNRHR activates GNAQ group and GNB1 group.
- NPPC activates NPR2/119947870 [NPR2] and NPR3.
- NPR2/119947870 [NPR2] activates 3',5'-Cyclic GMP.
- L-Noradrenaline/L-Adrenaline activates ADRA1A/ADRA1B/ADRA1D, ADRA2A/ADRA2B and ADRB1/ADRB2.
- ADRB1/ADRB2 activates GNB1 group and GNAI1 group.
- ADRA2A/ADRA2B activates GNAI1 group.
- ADRA1A/ADRA1B/ADRA1D activates GNAQ group.
- HCRT activates HCRTR1/HCRTR2.
- HCRTR1/HCRTR2 activates GNAQ group and GNB1 group.
- AGT activates AGTR1.
- AGTR1 activates GNAQ group.
- Dopamine activates DRD1/DRD5/119928828 [DRD5], DRD2/DRD4 and the complex of DRD1 + DRD2.
- DRD2/DRD4 activates GNAI1 group.
- DRD1/DRD5/119928828 [DRD5] activates GNB1 group.
- DRD1 activates GNAQ group.
- DRD1 binds DRD2.
- GNAI1 group activates NOS1.
- OXT activates OXTR.
- OXTR activates GNAQ group.
- AVP activates AVPR1A and AVPR2.
- AVPR2 activates GNAQ group.
- AVPR1A activates GNB1 group.
- MCHR1/MCHR2 activates GNAQ group and GNAI1 group.
- IGF1/IGF2 activates IGF1R.
- IGF1R activates IRS1/IRS4/IRS2.
- IRS1/IRS4/IRS2 activates PIK3CB group (PIK3CB, PIK3CD, PIK3CA, PIK3R1, PIK3R2, 119939968 [PIK3R1_2_3]).
- INS activates INSR.
- INSR activates IRS1/IRS4/IRS2.
- GCG activates GCGR.
- GCGR activates GNB1 group and GNAQ group.
- PDYN activates OPRK1/OPRM1/OPRL1.
- OPRK1/OPRM1/OPRL1 activates GNAQ group and GNAI1 group.
- TSHB/CGA activates TSHR.
- TSHR activates GNB1 group and GNAQ group.
- beta-Endorphin activates OPRK1/OPRM1/OPRL1.
- GHR activates JAK2.
- JAK2 activates STAT5B.
- IAPP activates CALCR/RAMP2.
- CALCR/RAMP2 activates GNB1 group.
- EPO activates EPOR.
- EPOR activates JAK2.
- GHSR activates GNB1 group and GNAQ group.
- FSHB/CGA activates 119932295 [FSHR].
- 119932295 [FSHR] activates GNB1 group.
- 3',5'-Cyclic AMP activates RAPGEF3/RAPGEF4.
- CGA/119933387 [LHB] activates LHCGR.
- LHCGR activates GNB1 group and GNAQ group.
- alpha-Melanotropin/beta-Melanotropin/gamma-Melanotropin activates MC2R/MC3R/MC4R.
- MC2R/MC3R/MC4R activates GNB1 group, GNAI1 group and GNAQ group.
- Corticotropin activates MC2R/MC3R/MC4R.
- GUCA2A activates GUCY2C.
- GUCY2C activates 3',5'-Cyclic GMP.
- CCK activates CCKAR/CCKBR.
- CCKAR/CCKBR activates GNAQ group and GNA12 group (GNA12, GNA13, GNB1, GNB2, GNB5, GNG3, GNG4, GNG5, GNG7, GNG8, GNG10, GNG12, GNG14, GNG13, GNGT1, GNGT2, 119919731 [GNG11]).
- GNA12 group activates RHOA/119929709 [RHOA].
- GIP activates GIPR.
- GIPR activates GNB1 group.
- CCKBR activates GNAQ group and GNA12 group.
- PRL activates PRLR.
- PRLR activates JAK2.
- JAK2 activates STAT3/STAT5B.
- Triiodothyronine activates THRA/THRB.
- VIP activates VIPR1.
- VIPR1 activates GNB1 group, GNAI1 group and GNAQ group.
- Glucagon-like peptide 1 activates GLP1R.
- GLP1R activates GNB1 group and GNAQ group.
- CALCB activates CALCR.
- CALCR activates GNB1 group, GNAI1 group and GNAQ group.
- Triiodothyronine activates ITGAV/ITGB3.
- ITGAV/ITGB3 activates PLCB2 group and SRC.
- Thyroxine activates ITGAV/ITGB3.
- Calcitonin gene-related peptide 1/Calcitonin gene-related peptide 2 activates CALCR.
- MLN activates MLNR.
- AMH/119946726 [AMH] activates AMHR2.
- AMHR2 activates SMAD1 group (SMAD1, SMAD5, SMAD9, 119946651 [SMAD5]).
- AMHR2 binds BMPR1A/BMPR1B.
- SMAD1 group activates SMAD4.
- Estradiol-17beta activates ESR1 and GPER1.
- GPER1 activates GNB1 group.
- ESR1 activates SRC.
- SRC activates PIK3CB group.
- PTH1R activates GNAQ group and GNB1 group.
- ADIPOQ activates ADIPOR1/ADIPOR2/119929973 [ADIPOR].
- ADIPOR1/ADIPOR2/119929973 [ADIPOR] activates APPL1.
- APPL1 activates STK11.
- LEP activates LEPR.
- LEPR activates JAK2.
- MPL activates JAK2.

Genes
- PIK3CB (119925316): phosphatidylinositol-4,5-bisphosphate 3-kinase catalytic subunit alpha/beta/delta [K00922; EC 2.7.1.153]
- PIK3CD (119928657): phosphatidylinositol-4,5-bisphosphate 3-kinase catalytic subunit alpha/beta/delta [K00922; EC 2.7.1.153]
- PIK3CA (119950473): phosphatidylinositol-4,5-bisphosphate 3-kinase catalytic subunit alpha/beta/delta [K00922; EC 2.7.1.153]
- DIO1 (119933686): type I thyroxine 5'-deiodinase [K01562; EC 1.21.99.4]
- 119939968: phosphoinositide-3-kinase regulatory subunit alpha/beta/delta [K02649]
- PIK3R1 (119944606): phosphoinositide-3-kinase regulatory subunit alpha/beta/delta [K02649]
- PIK3R2 (119950141): phosphoinositide-3-kinase regulatory subunit alpha/beta/delta [K02649]
- ADRA1A (119928388): adrenergic receptor alpha-1A [K04135]
- ADRA1B (119919936): adrenergic receptor alpha-1B [K04136]
- ADRA1D (119933218): adrenergic receptor alpha-1D [K04137]
- ADRA2A (119938793): adrenergic receptor alpha-2A [K04138]
- ADRA2B (119939558): adrenergic receptor alpha-2B [K04139]
- ADRB1 (119938708): adrenergic receptor beta-1 [K04141]
- ADRB2 (119949656): adrenergic receptor beta-2 [K04142]
- DRD1 (119919460): dopamine receptor D1 [K04144]
- DRD2 (119934578): dopamine receptor D2 [K04145]
- DRD4 (119944159): dopamine receptor D4 [K04147]
- AGTR1 (119933080): angiotensin II receptor type 1 [K04166]
- CCKAR (119933606): cholecystokinin A receptor [K04194]
- CCKBR (119950215): cholecystokinin B receptor [K04195]
- MC2R (119928746): melanocortin 2 receptor [K04200]
- MC3R (119931761): melanocortin 3 receptor [K04201]
- MC4R (119948893): melanocortin 4 receptor [K04202]
- OPRK1 (119945466): kappa-type opioid receptor [K04214]
- OPRM1 (119946931): mu-type opioid receptor [K04215]
- OPRL1 (119931806): nociceptin receptor [K04216]
- SSTR1 (119936547): somatostatin receptor 1 [K04217]
- SSTR2 (119937596): somatostatin receptor 2 [K04218]
- SSTR3 (119937051): somatostatin receptor 3 [K04219]
- SSTR4 (119927175): somatostatin receptor 4 [K04220]
- SSTR5 (119942672): somatostatin receptor 5 [K04221]
- AVPR1A (119944073): arginine vasopressin receptor 1A [K04226]
- AVPR2 (119929866): arginine vasopressin receptor 2 [K04228]
- OXTR (119950471): oxytocin receptor [K04229]
- HCRTR1 (119938403): hypocretin (orexin) receptor 1 [K04238]
- HCRTR2 (119930729): hypocretin (orexin) receptor 2 [K04239]
- GPER1 (119942877): G-protein coupled estrogen receptor 1 [K04246]
- 119932295: follicle stimulating hormone receptor [K04247]
- LHCGR (119932423): lutropin-choriogonadotropic hormone receptor [K04248]
- TSHR (119929777): thyrotropin receptor [K04249]
- GNRHR (119938976): gonadotropin-releasing hormone receptor [K04280]
- GHSR (119926689): growth hormone secretagogue receptor [K04284]
- MCHR1 (119937026): melanin-concentrating hormone receptor 1 [K04320]
- PRKACB (119927388): protein kinase A [K04345; EC 2.7.11.11]
- PRKACA (119950232): protein kinase A [K04345; EC 2.7.11.11]
- GNA12 (119941783): guanine nucleotide-binding protein subunit alpha-12 [K04346]
- GNG12 (119933708): guanine nucleotide-binding protein G(I)/G(S)/G(O) subunit gamma-12 [K04347]
- GNG14 (119949559): guanine nucleotide-binding protein G(I)/G(S)/G(O) subunit gamma-12 [K04347]
- RAPGEF4 (119932205): Rap guanine nucleotide exchange factor 4 [K04351]
- JAK2 (119947924): Janus kinase 2 [K04447; EC 2.7.10.2]
- SMAD4 (119925571): mothers against decapentaplegic homolog 4 [K04501]
- 119929709: Ras homolog gene family, member A [K04513]
- RHOA (119950347): Ras homolog gene family, member A [K04513]
- INS (119943512): insulin [K04526]
- INSR (119950343): insulin receptor [K04527; EC 2.7.10.1]
- GNAO1 (119934006): guanine nucleotide-binding protein G(o) subunit alpha [K04534]
- GNB1 (119928231): guanine nucleotide-binding protein G(I)/G(S)/G(T) subunit beta-1 [K04536]
- GNB2 (119946854): guanine nucleotide-binding protein G(I)/G(S)/G(T) subunit beta-2 [K04537]
- GNB5 (119931694): guanine nucleotide-binding protein subunit beta-5 [K04539]
- GNG3 (119943617): guanine nucleotide-binding protein G(I)/G(S)/G(O) subunit gamma-3 [K04540]
- GNG4 (119940923): guanine nucleotide-binding protein G(I)/G(S)/G(O) subunit gamma-4 [K04541]
- GNG5 (119926949): guanine nucleotide-binding protein G(I)/G(S)/G(O) subunit gamma-5 [K04542]
- GNG7 (119950548): guanine nucleotide-binding protein G(I)/G(S)/G(O) subunit gamma-7 [K04543]
- GNG8 (119945718): guanine nucleotide-binding protein G(I)/G(S)/G(O) subunit gamma-8 [K04544]
- GNG10 (119948820): guanine nucleotide-binding protein G(I)/G(S)/G(O) subunit gamma-10 [K04545]
- 119919731: guanine nucleotide-binding protein G(I)/G(S)/G(O) subunit gamma-11 [K04546]
- GNG13 (119942002): guanine nucleotide-binding protein G(I)/G(S)/G(O) subunit gamma-13 [K04547]
- GNGT1 (119922408): guanine nucleotide-binding protein G(T) subunit gamma-T1 [K04548]
- GNGT2 (119935083): guanine nucleotide-binding protein G(I)/G(S)/G(O) subunit gamma-T2 [K04549]
- CALCR (119949679): calcitonin receptor [K04576]
- CRHR1 (119934972): corticotropin releasing hormone receptor 1 [K04578]
- CRHR2 (119936177): corticotropin releasing hormone receptor 2 [K04579]
- GIPR (119946189): gastric inhibitory polypeptide receptor [K04580]
- GLP1R (119940646): glucagon-like peptide 1 receptor [K04581]
- GCGR (119923433): glucagon receptor [K04583]
- GHRHR (119936058): growth hormone releasing hormone receptor [K04584]
- PTH1R (119936238): parathyroid hormone receptor 1 [K04585]
- VIPR1 (119936387): vasoactive intestinal peptide receptor 1 [K04589]
- GNAI1 (119920815): guanine nucleotide-binding protein G(i) subunit alpha [K04630]
- GNAI3 (119930569): guanine nucleotide-binding protein G(i) subunit alpha [K04630]
- GNAI2 (119950279): guanine nucleotide-binding protein G(i) subunit alpha [K04630]
- GNAQ (119947837): guanine nucleotide-binding protein G(q) subunit alpha [K04634]
- GNA11 (119919420): guanine nucleotide-binding protein subunit alpha-11 [K04635]
- 119946744: guanine nucleotide-binding protein subunit alpha-11 [K04635]
- GNA13 (119937517): guanine nucleotide-binding protein subunit alpha-13 [K04639]
- AMH (119919435): anti-mullerian hormone [K04665]
- 119946726: anti-mullerian hormone [K04665]
- AMHR2 (119933399): anti-mullerian hormone receptor type-2 [K04672; EC 2.7.11.30]
- BMPR1A (119925804): bone morphogenetic protein receptor type-1A [K04673; EC 2.7.11.30]
- SMAD1 (119935605): mothers against decapentaplegic homolog 1 [K04676]
- STAT3 (119934013): signal transducer and activator of transcription 3 [K04692]
- MCHR2 (119940932): melanin-concentrating hormone receptor 2 [K05054]
- LEPR (119933258): leptin receptor [K05062]
- EPOR (119949428): erythropoietin receptor [K05079]
- GHR (119925472): growth hormone receptor [K05080]
- PRLR (119925557): prolactin receptor [K05081]
- MPL (119945138): thrombopoietin receptor [K05082]
- IGF1R (119928193): insulin-like growth factor 1 receptor [K05087; EC 2.7.10.1]
- CCK (119950527): cholecystokinin [K05226]
- SST (119930801): somatostatin [K05237]
- AVP (119926940): arginine vasopressin [K05242]
- OXT (119926955): oxytocin-neurophysin 1 [K05243]
- HCRT (119934875): hypocretin (orexin) neuropeptide [K05246]
- FSHB (119943931): follitropin subunit beta [K05250]
- TSHB (119930401): thyrotropin subunit beta [K05251]
- TRH (119950421): thyrotropin-releasing hormone [K05253]
- UCN3 (119920778): urocortin 2/3 [K05257]
- GIP (119933991): gastric inhibitory polypeptide [K05258]
- GCG (119932452): glucagon [K05259]
- GHRH (119931432): growth hormone-releasing hormone [K05260]
- VIP (119921108): vasoactive intestinal peptide [K05264]
- MLN (119930430): motilin [K05265]
- MLNR (119941429): motilin receptor [K05266]
- LEP (119932969): leptin [K05424]
- EPO (119946791): erythropoietin [K05437]
- PRL (119949678): prolactin [K05439]
- IGF1 (119937123): insulin-like growth factor 1 [K05459]
- THRA (119934185): thyroid hormone receptor alpha [K05547]
- SRC (119931526): tyrosine-protein kinase Src [K05704; EC 2.7.10.2]
- DRD5 (119926669): dopamine receptor D5 [K05840]
- 119928828: dopamine receptor D5 [K05840]
- PLCB2 (119920804): phosphatidylinositol phospholipase C, beta [K05858; EC 3.1.4.11]
- PLCB1 (119932112): phosphatidylinositol phospholipase C, beta [K05858; EC 3.1.4.11]
- PLCB4 (119932274): phosphatidylinositol phospholipase C, beta [K05858; EC 3.1.4.11]
- PLCB3 (119943647): phosphatidylinositol phospholipase C, beta [K05858; EC 3.1.4.11]
- ITGAV (119932159): integrin alpha V [K06487]
- ITGB3 (119935044): integrin beta 3 [K06493]
- IRS4 (119929505): insulin receptor substrate 2 [K07187]
- IRS2 (119941263): insulin receptor substrate 2 [K07187]
- ADIPOQ (119928382): adiponectin [K07296]
- 119929973: adiponectin receptor [K07297]
- ADIPOR1 (119930782): adiponectin receptor [K07297]
- ADIPOR2 (119946471): adiponectin receptor [K07297]
- STK11 (119950079): serine/threonine-protein kinase 11 [K07298; EC 2.7.11.1]
- PRKG1 (119925754): cGMP-dependent protein kinase 1 [K07376; EC 2.7.11.12]
- RAPGEF3 (119933055): Rap guanine nucleotide exchange factor 3 [K08014]
- IAPP (119939539): islet amyloid polypeptide [K08039]
- ADCY1 (119940015): adenylate cyclase 1 [K08041; EC 4.6.1.1]
- ADCY2 (119948923): adenylate cyclase 2 [K08042; EC 4.6.1.1]
- ADCY3 (119949275): adenylate cyclase 3 [K08043; EC 4.6.1.1]
- ADCY4 (119920895): adenylate cyclase 4 [K08044; EC 4.6.1.1]
- ADCY5 (119932261): adenylate cyclase 5 [K08045; EC 4.6.1.1]
- ADCY6 (119933229): adenylate cyclase 6 [K08046; EC 4.6.1.1]
- ADCY7 (119934308): adenylate cyclase 7 [K08047; EC 4.6.1.1]
- ADCY8 (119940268): adenylate cyclase 8 [K08048; EC 4.6.1.1]
- ADCY9 (119942302): adenylate cyclase 9 [K08049; EC 4.6.1.1]
- SLC16A10 (119940885): MFS transporter, MCT family, solute carrier family 16 (monocarboxylic acid transporters), member 10 [K08187]
- THRB (119940603): thyroid hormone receptor beta [K08362]
- RAMP2 (119934898): receptor activity-modifying protein 2 [K08448]
- 119933387: lutropin subunit beta [K08521]
- CGA (119940942): glycoprotein hormones alpha chain [K08522]
- ESR1 (119946409): estrogen receptor alpha [K08550]
- APPL1 (119949795): DCC-interacting protein 13 alpha [K08733]
- AGT (119941032): angiotensinogen [K09821]
- STAT5B (119934114): signal transducer and activator of transcription 5B [K11224]
- GUCY2C (119946503): heat-stable enterotoxin receptor [K12320; EC 4.6.1.2]
- NPR1 (119947358): atrial natriuretic peptide receptor 1 [K12323; EC 4.6.1.2]
- NPR2 (119922887): atrial natriuretic peptide receptor 2 [K12324; EC 4.6.1.2]
- 119947870: atrial natriuretic peptide receptor 2 [K12324; EC 4.6.1.2]
- NPR3 (119925738): atrial natriuretic peptide clearance receptor [K12325]
- CALCB (119943863): calcitonin [K12332]
- NPPB (119928642): natriuretic peptide A [K12334]
- NPPA (119928714): natriuretic peptide A [K12334]
- NPPC (119932243): natriuretic peptide C [K12336]
- NOS1 (119942806): nitric-oxide synthase, brain [K13240; EC 1.14.13.39]
- BMPR1B (119947692): bone morphogenetic protein receptor type-1B [K13578; EC 2.7.11.30]
- IGF2 (119944168): insulin-like growth factor 2 [K13769]
- HEPH (119929941): hephaestin [K14735; EC 1.16.3.1]
- HEPHL1 (119941306): hephaestin [K14735; EC 1.16.3.1]
- PDYN (119931649): proenkephalin B (prodynorphin) [K15840]
- IRS1 (119930544): insulin receptor substrate 1 [K16172]
- 119946651: mothers against decapentaplegic homolog 5 [K16790]
- SMAD5 (119950203): mothers against decapentaplegic homolog 5 [K16790]
- SMAD9 (119941315): mothers against decapentaplegic homolog 9 [K16791]
- DIO2 (119936132): type II thyroxine 5'-deiodinase [K17904; EC 1.21.99.4]
- PRKG2 (119939553): cGMP-dependent protein kinase 2 [K19477; EC 2.7.11.12]
- HAMP (119945755): hepcidin [K23106]
- UCN (119932230): urocortin [K23142]
- GUCA2A (119928962): guanylate cyclase activator 2 [K25556]

The pathway described above: Hormone signaling - Tachyglossus aculeatus (Australian echidna)
KEGG pathway tacu04081
Class: Environmental Information Processing > Signaling molecules and interaction
